# Predicted complex CANX-CHST15-GAL3ST2-LRRTM2
Organism: Homo sapiens
Complex Portal accession: CPX-15235

Components:
- LRRTM2 (Leucine-rich repeat transmembrane neuronal protein 2, UniProt O43300)
- CANX (Calnexin, UniProt P27824)
- CHST15 (Carbohydrate sulfotransferase 15, UniProt Q7LFX5)
- GAL3ST2 (Galactose-3-O-sulfotransferase 2, UniProt Q9H3Q3)

hu.MAP: huMAP3_12748.1
Evidence: machine learning method evidence used in automatic assertion (ECO:0008004)